A KEGG organism pathway
Organism: Streptomyces californicus (Prokaryotes > Bacteria > Actinomycetota > Streptomyces)
Projected from a reference pathway through KEGG orthologs, so not all of it need apply to this organism.
Only part of this genome's gene assignments is listed here.

Reactions
- L-4-Hydroxyphenylglycine + L-Arginine + L-Serine => Nocardicin G. 5 ATP + 3 L-4-Hydroxyphenylglycine + L-Arginine + L-Serine + H2O <=> 5 AMP + 5 Diphosphate + Nocardicin G + L-4-Hydroxyphenylglycyl-L-arginine (R10880). Catalysed by MbtH protein: I6J39_01030, I6J39_22875, I6J39_31685.
- L-Aspartate => 4-Phospho-L-aspartate. ATP + L-Aspartate <=> ADP + 4-Phospho-L-aspartate (R00480, EC 2.7.2.4). Catalysed by aspartate kinase: I6J39_15365.
- Sulfate => Adenylyl sulfate. ATP + Sulfate <=> Diphosphate + Adenylyl sulfate (R00529, EC 2.7.7.4). Catalysed by sulfate adenylyltransferase subunit 1: I6J39_28860, I6J39_29780; sulfate adenylyltransferase subunit 2: cysD (I6J39_28865), I6J39_29775.
- Pyruvate + L-Aspartate 4-semialdehyde => (2S,4S)-4-Hydroxy-2,3,4,5-tetrahydrodipicolinate. L-Aspartate 4-semialdehyde + Pyruvate <=> (2S,4S)-4-Hydroxy-2,3,4,5-tetrahydrodipicolinate + H2O (R10147, EC 4.3.3.7). Catalysed by 4-hydroxy-tetrahydrodipicolinate synthase: I6J39_06605, I6J39_27030.
- (2S,4S)-4-Hydroxy-2,3,4,5-tetrahydrodipicolinate => 2,3,4,5-Tetrahydrodipicolinate. 2,3,4,5-Tetrahydrodipicolinate + NAD+ + H2O <=> (2S,4S)-4-Hydroxy-2,3,4,5-tetrahydrodipicolinate + NADH + H+ (R04198, EC 1.17.1.8). Catalysed by 4-hydroxy-tetrahydrodipicolinate reductase: I6J39_27005.
- (2S,4S)-4-Hydroxy-2,3,4,5-tetrahydrodipicolinate => 2,3,4,5-Tetrahydrodipicolinate. 2,3,4,5-Tetrahydrodipicolinate + NADP+ + H2O <=> (2S,4S)-4-Hydroxy-2,3,4,5-tetrahydrodipicolinate + NADPH + H+ (R04199, EC 1.17.1.8). Catalysed by 4-hydroxy-tetrahydrodipicolinate reductase: I6J39_27005.
- (S)-4-Hydroxymandelate => 4-Hydroxyphenylglyoxylate. (S)-4-Hydroxymandelate + Oxygen <=> 4-Hydroxyphenylglyoxylate + Hydrogen peroxide (R06633, EC 1.1.3.46). Catalysed by 4-hydroxymandelate oxidase: I6J39_11675.

Other genes on the map
- I6J39_10480: aspartate-semialdehyde dehydrogenase [K00133; EC 1.2.1.11]
- I6J39_15360: aspartate-semialdehyde dehydrogenase [K00133; EC 1.2.1.11]

Name of this pathway: Monobactam biosynthesis - Streptomyces californicus
KEGG pathway scal00261
Class: Metabolism > Biosynthesis of other secondary metabolites
